XMP biosynthesis via de novo pathway in Actinophytocola algeriensis

Class: Purine metabolism. Proteins placed by automatic annotation (unreviewed entries).

Sub-pathway: XMP from IMP
Step 1 of 1: IMP dehydrogenase (EC 1.1.1.205). Genes: guaB (FHR82_008347, A0A7W7VJ11)
  IMP + NAD(+) + H2O = XMP + NADH + H(+) [RHEA:11708]
